AGORA2 Lachnospiraceae nov ERR1203967: Transport, extracellular
Organism: Lachnospiraceae nov ERR1203967
122 reactions and 114 genes.
Reactions are grouped by the subsystem they have in other AGORA2 strains.

1. Acetaldehyde Reversible Transport
   Acetaldehyde [extracellular] <-> Acetaldehyde [cytoplasm]

2. N-Acetyl-D-glucosamine transport via PEP:Pyr PTS, EC 2.7.1.69
   N-acetyl-D-glucosamine [extracellular] + Phosphoenolpyruvate [cytoplasm] -> N-acetyl-D-glucosamine 6-phosphate(2-) [cytoplasm] + Pyruvate [cytoplasm]
   Genes: ERR1203967.contigs.RAST.CDS.2601 and ERR1203967.contigs.RAST.CDS.2601 and ERR1203967.contigs.RAST.CDS.3400 and ERR1203967.contigs.RAST.CDS.3399

3. Adenosylcobalamin transport via ABC system
   Adenosylcobalamin [extracellular] + ATP [cytoplasm] + H2O [cytoplasm] -> Adenosylcobalamin [cytoplasm] + ADP [cytoplasm] + H+ [cytoplasm] + phosphate [cytoplasm]
   Genes: ERR1203967.contigs.RAST.CDS.1812 and ERR1203967.contigs.RAST.CDS.1814 and (ERR1203967.contigs.RAST.CDS.1813 or ERR1203967.contigs.RAST.CDS.1680)

4. L-alanyl-L-aspartate transport via ABC system
   L-alanyl-L-aspartate [extracellular] + ATP [cytoplasm] + H2O [cytoplasm] -> ADP [cytoplasm] + L-alanyl-L-aspartate [cytoplasm] + H+ [cytoplasm] + phosphate [cytoplasm]
   Genes: ERR1203967.contigs.RAST.CDS.3051 or ERR1203967.contigs.RAST.CDS.3064 or ERR1203967.contigs.RAST.CDS.3056 or ERR1203967.contigs.RAST.CDS.3059 or ERR1203967.contigs.RAST.CDS.3043 or ERR1203967.contigs.RAST.CDS.3053 or ERR1203967.contigs.RAST.CDS.3068 or ERR1203967.contigs.RAST.CDS.3044 or ERR1203967.contigs.RAST.CDS.3061

5. L-alanyl-L-glutamine transport via ABC system
   L-alanyl-L-glutamine [extracellular] + ATP [cytoplasm] + H2O [cytoplasm] -> ADP [cytoplasm] + L-alanyl-L-glutamine [cytoplasm] + H+ [cytoplasm] + phosphate [cytoplasm]
   Genes: ERR1203967.contigs.RAST.CDS.3056 or ERR1203967.contigs.RAST.CDS.3064 or ERR1203967.contigs.RAST.CDS.3051 or ERR1203967.contigs.RAST.CDS.3059 or ERR1203967.contigs.RAST.CDS.3043 or ERR1203967.contigs.RAST.CDS.3044 or ERR1203967.contigs.RAST.CDS.3061 or ERR1203967.contigs.RAST.CDS.3068 or ERR1203967.contigs.RAST.CDS.3053

6. L-alanyl-L-glutamate transport via ABC system
   L-alanyl-L-glutamate [extracellular] + ATP [cytoplasm] + H2O [cytoplasm] -> ADP [cytoplasm] + L-alanyl-L-glutamate [cytoplasm] + H+ [cytoplasm] + phosphate [cytoplasm]
   Genes: ERR1203967.contigs.RAST.CDS.3051 or ERR1203967.contigs.RAST.CDS.3064 or ERR1203967.contigs.RAST.CDS.3056 or ERR1203967.contigs.RAST.CDS.3059 or ERR1203967.contigs.RAST.CDS.3043 or ERR1203967.contigs.RAST.CDS.3068 or ERR1203967.contigs.RAST.CDS.3061 or ERR1203967.contigs.RAST.CDS.3044 or ERR1203967.contigs.RAST.CDS.3053

7. L-alanylglycine transport via ABC system
   L-alanylglycine [extracellular] + ATP [cytoplasm] + H2O [cytoplasm] -> ADP [cytoplasm] + L-alanylglycine [cytoplasm] + H+ [cytoplasm] + phosphate [cytoplasm]
   Genes: ERR1203967.contigs.RAST.CDS.3051 or ERR1203967.contigs.RAST.CDS.3064 or ERR1203967.contigs.RAST.CDS.3056 or ERR1203967.contigs.RAST.CDS.3059 or ERR1203967.contigs.RAST.CDS.3043 or ERR1203967.contigs.RAST.CDS.3053 or ERR1203967.contigs.RAST.CDS.3061 or ERR1203967.contigs.RAST.CDS.3044 or ERR1203967.contigs.RAST.CDS.3068

8. L-alanyl-L-histidine transport via ABC system
   L-alanyl-L-histidine [extracellular] + ATP [cytoplasm] + H2O [cytoplasm] -> ADP [cytoplasm] + L-alanyl-L-histidine [cytoplasm] + H+ [cytoplasm] + phosphate [cytoplasm]
   Genes: ERR1203967.contigs.RAST.CDS.3056 or ERR1203967.contigs.RAST.CDS.3064 or ERR1203967.contigs.RAST.CDS.3051 or ERR1203967.contigs.RAST.CDS.3059 or ERR1203967.contigs.RAST.CDS.3043 or ERR1203967.contigs.RAST.CDS.3068 or ERR1203967.contigs.RAST.CDS.3044 or ERR1203967.contigs.RAST.CDS.3061 or ERR1203967.contigs.RAST.CDS.3053

9. L-alanyl-L-leucine transport via ABC system
   L-alanyl-L-leucine [extracellular] + ATP [cytoplasm] + H2O [cytoplasm] -> ADP [cytoplasm] + L-alanyl-L-leucine [cytoplasm] + H+ [cytoplasm] + phosphate [cytoplasm]
   Genes: ERR1203967.contigs.RAST.CDS.3056 or ERR1203967.contigs.RAST.CDS.3064 or ERR1203967.contigs.RAST.CDS.3051 or ERR1203967.contigs.RAST.CDS.3059 or ERR1203967.contigs.RAST.CDS.3043 or ERR1203967.contigs.RAST.CDS.3044 or ERR1203967.contigs.RAST.CDS.3061 or ERR1203967.contigs.RAST.CDS.3068 or ERR1203967.contigs.RAST.CDS.3053

10. L-alanyl-L-threonine transport via ABC system
   L-alanyl-L-threonine [extracellular] + ATP [cytoplasm] + H2O [cytoplasm] -> ADP [cytoplasm] + L-alanyl-L-threonine [cytoplasm] + H+ [cytoplasm] + phosphate [cytoplasm]
   Genes: ERR1203967.contigs.RAST.CDS.3051 or ERR1203967.contigs.RAST.CDS.3056 or ERR1203967.contigs.RAST.CDS.3064 or ERR1203967.contigs.RAST.CDS.3059 or ERR1203967.contigs.RAST.CDS.3043 or ERR1203967.contigs.RAST.CDS.3044 or ERR1203967.contigs.RAST.CDS.3061 or ERR1203967.contigs.RAST.CDS.3068 or ERR1203967.contigs.RAST.CDS.3053

11. L-Alanine Reversible Transport via Proton Symport
   L-alanine [extracellular] + H+ [extracellular] <-> L-alanine [cytoplasm] + H+ [cytoplasm]
   Genes: ERR1203967.contigs.RAST.CDS.2311

12. Allatoin transport in via proton symport
   Allantoin [extracellular] + H+ [extracellular] <-> Allantoin [cytoplasm] + H+ [cytoplasm]
   Genes: ERR1203967.contigs.RAST.CDS.2950

13. arbutin transport via PEP:Pyr PTS
   Arbutin [extracellular] + Phosphoenolpyruvate [cytoplasm] -> Arbutin 6-phosphate [cytoplasm] + Pyruvate [cytoplasm]
   Genes: unknown gene and ERR1203967.contigs.RAST.CDS.3400 and unknown genes and ERR1203967.contigs.RAST.CDS.3399

14. L-arabinose transport via ABC system, EC 3.6.3.17
   L-arabinose [extracellular] + ATP [cytoplasm] + H2O [cytoplasm] -> ADP [cytoplasm] + L-arabinose [cytoplasm] + H+ [cytoplasm] + phosphate [cytoplasm]
   Genes: (ERR1203967.contigs.RAST.CDS.2122 and ERR1203967.contigs.RAST.CDS.2124 and ERR1203967.contigs.RAST.CDS.2123) or ERR1203967.contigs.RAST.CDS.2120

15. L-asparagine reversible transport via proton symport
   L-asparagine [extracellular] + H+ [extracellular] <-> L-asparagine [cytoplasm] + H+ [cytoplasm]

16. Biotin transport via ABC system
   ATP [cytoplasm] + Biotin [extracellular] + H2O [cytoplasm] -> ADP [cytoplasm] + Biotin [cytoplasm] + H+ [cytoplasm] + phosphate [cytoplasm]
   Genes: ERR1203967.contigs.RAST.CDS.347 or ERR1203967.contigs.RAST.CDS.545

17. Benzamide transport via proton symport
   Benzamide [extracellular] + H+ [extracellular] <-> Benzamide [cytoplasm] + H+ [cytoplasm]

18. beta-glucuronidase reaction product export Benzoate
   benzoate [cytoplasm] -> benzoate [extracellular]

19. Calcium transport via proton antiport, irreversible
   calcium(2+) [extracellular] + H+ [cytoplasm] -> calcium(2+) [cytoplasm] + H+ [extracellular]

20. Cob(1)alamin transport via ABC system, EC 3.6.3.33
   ATP [cytoplasm] + Cob(I)alamin [extracellular] + H2O [cytoplasm] -> ADP [cytoplasm] + Cob(I)alamin [cytoplasm] + H+ [cytoplasm] + phosphate [cytoplasm]
   Genes: ERR1203967.contigs.RAST.CDS.1814 and ERR1203967.contigs.RAST.CDS.1812 and unknown gene and (ERR1203967.contigs.RAST.CDS.1680 or ERR1203967.contigs.RAST.CDS.1813)

21. Cob(II)alamin transport via ABC system
   ATP [cytoplasm] + Cob(II)alamin [extracellular] + H2O [cytoplasm] -> ADP [cytoplasm] + Cob(II)alamin [cytoplasm] + H+ [cytoplasm] + phosphate [cytoplasm]
   Genes: (ERR1203967.contigs.RAST.CDS.1680 or ERR1203967.contigs.RAST.CDS.1813) and ERR1203967.contigs.RAST.CDS.1812 and ERR1203967.contigs.RAST.CDS.1814

22. cadmium transport out via ABC system, EC 3.6.3.3, 3.6.3.46
   ATP [cytoplasm] + Cadmium [cytoplasm] + H2O [cytoplasm] -> ADP [cytoplasm] + Cadmium [extracellular] + H+ [cytoplasm] + phosphate [cytoplasm]
   Genes: ERR1203967.contigs.RAST.CDS.3329 or ERR1203967.contigs.RAST.CDS.2364 or ERR1203967.contigs.RAST.CDS.1455 or ERR1203967.contigs.RAST.CDS.3157

23. cadmium transport out via antiport, reversible
   Cadmium [cytoplasm] + H+ [extracellular] + potassium [extracellular] <-> Cadmium [extracellular] + H+ [cytoplasm] + potassium [cytoplasm]
   Genes: ERR1203967.contigs.RAST.CDS.339

24. potassium transport via uniport reversible (facilitated diffusion)
   potassium [extracellular] <-> potassium [cytoplasm]

25. potassium proton antiporter irreversible
   H+ [extracellular] + potassium [cytoplasm] -> H+ [cytoplasm] + potassium [extracellular]
   Genes: ERR1203967.contigs.RAST.CDS.1614 or ERR1203967.contigs.RAST.CDS.2902 or ERR1203967.contigs.RAST.CDS.3206 or ERR1203967.contigs.RAST.CDS.3207 or ERR1203967.contigs.RAST.CDS.1615 or ERR1203967.contigs.RAST.CDS.2901

26. Zinc transport out via antiport
   H+ [extracellular] + potassium [extracellular] + Zinc [cytoplasm] <-> H+ [cytoplasm] + potassium [cytoplasm] + Zinc [extracellular]
   Genes: ERR1203967.contigs.RAST.CDS.339

27. zinc transport via ABC system, EC 3.6.3.5
   ATP [cytoplasm] + H2O [cytoplasm] + Zinc [extracellular] -> ADP [cytoplasm] + H+ [cytoplasm] + phosphate [cytoplasm] + Zinc [cytoplasm]
   Genes: ERR1203967.contigs.RAST.CDS.1627 and ERR1203967.contigs.RAST.CDS.1626 and ERR1203967.contigs.RAST.CDS.1628

28. cellobiose transport via PEPPyr PTS
   cellobiose [extracellular] + Phosphoenolpyruvate [cytoplasm] -> 6-Phospho-beta-D-glucosyl-(1,4)-D-glucose [cytoplasm] + Pyruvate [cytoplasm]
   Genes: ((ERR1203967.contigs.RAST.CDS.804 or ERR1203967.contigs.RAST.CDS.1686 or ERR1203967.contigs.RAST.CDS.801) and ERR1203967.contigs.RAST.CDS.807) or ERR1203967.contigs.RAST.CDS.802 or ERR1203967.contigs.RAST.CDS.803

29. L-cysteinylglycine transport via ABC system
   ATP [cytoplasm] + L-cysteinylglycine [extracellular] + H2O [cytoplasm] -> ADP [cytoplasm] + L-cysteinylglycine [cytoplasm] + H+ [cytoplasm] + phosphate [cytoplasm]
   Genes: ERR1203967.contigs.RAST.CDS.3056 or ERR1203967.contigs.RAST.CDS.3064 or ERR1203967.contigs.RAST.CDS.3051 or ERR1203967.contigs.RAST.CDS.3059 or ERR1203967.contigs.RAST.CDS.3043 or ERR1203967.contigs.RAST.CDS.3053 or ERR1203967.contigs.RAST.CDS.3068 or ERR1203967.contigs.RAST.CDS.3061 or ERR1203967.contigs.RAST.CDS.3044

30. CO2 Transporter via Diffusion
   CO2 [extracellular] <-> CO2 [cytoplasm]

31. cobalt transport in/out via permease (no H+)
   Co2+ [cytoplasm] <-> Co2+ [extracellular]

32. chromate transport out via proton antiport
   chromate [cytoplasm] + H+ [extracellular] <-> chromate [extracellular] + H+ [cytoplasm]
   Genes: ERR1203967.contigs.RAST.CDS.2815

33. cytosine transport inout via proton symporter
   cytosine [extracellular] + H+ [extracellular] <-> cytosine [cytoplasm] + H+ [cytoplasm]
   Genes: ERR1203967.contigs.RAST.CDS.2950

34. D-Alanine Transport via Proton Symport
   D-alanine [extracellular] + H+ [extracellular] <-> D-alanine [cytoplasm] + H+ [cytoplasm]
   Genes: ERR1203967.contigs.RAST.CDS.2311

35. M-diaminopimelic acid ABC transport
   meso-2,6-Diaminoheptanedioate [extracellular] + ATP [cytoplasm] + H2O [cytoplasm] -> meso-2,6-Diaminoheptanedioate [cytoplasm] + ADP [cytoplasm] + H+ [cytoplasm] + phosphate [cytoplasm]

36. Fatty acid (dodecanoate) transport via facilitated irreversible diffusion
   laurate [extracellular] <-> laurate [cytoplasm]

37. Deoxyribose transport via ABC system
   ATP [cytoplasm] + 2-deoxy-D-ribose [extracellular] + H2O [cytoplasm] -> ADP [cytoplasm] + 2-deoxy-D-ribose [cytoplasm] + H+ [cytoplasm] + phosphate [cytoplasm]
   Genes: unknown gene and (ERR1203967.contigs.RAST.CDS.783 or ERR1203967.contigs.RAST.CDS.1722 or ERR1203967.contigs.RAST.CDS.2793 or ERR1203967.contigs.RAST.CDS.2226 or ERR1203967.contigs.RAST.CDS.1034) and (ERR1203967.contigs.RAST.CDS.2225 or ERR1203967.contigs.RAST.CDS.443 or ERR1203967.contigs.RAST.CDS.2792 or ERR1203967.contigs.RAST.CDS.784) and ERR1203967.contigs.RAST.CDS.782

38. D-Lactate Transport via Proton Symport
   H+ [extracellular] + D-lactate [extracellular] <-> H+ [cytoplasm] + D-lactate [cytoplasm]

39. Ethanolamine transport in via proton symport
   Ethanolamine [extracellular] + H+ [extracellular] -> Ethanolamine [cytoplasm] + H+ [cytoplasm]
   Genes: ERR1203967.contigs.RAST.CDS.755

40. ethanol reversible transport via proton symport
   Ethanol [extracellular] + H+ [extracellular] <-> Ethanol [cytoplasm] + H+ [cytoplasm]

41. iron (II) transport via ABC system
   ATP [cytoplasm] + Fe2+ [extracellular] + H2O [cytoplasm] -> ADP [cytoplasm] + Fe2+ [cytoplasm] + H+ [cytoplasm] + phosphate [cytoplasm]
   Genes: ERR1203967.contigs.RAST.CDS.2405 or ERR1203967.contigs.RAST.CDS.2865

42. iron (III) transport via ABC system, EC 3.6.3.30
   ATP [cytoplasm] + Fe3+ [extracellular] + H2O [cytoplasm] -> ADP [cytoplasm] + Fe3+ [cytoplasm] + H+ [cytoplasm] + phosphate [cytoplasm]

43. Folate Transport via Proton Symport
   Folate [extracellular] + H+ [extracellular] <-> Folate [cytoplasm] + H+ [cytoplasm]

44. formate transport in via proton symport
   Formate [extracellular] + H+ [extracellular] <-> Formate [cytoplasm] + H+ [cytoplasm]
   Genes: ERR1203967.contigs.RAST.CDS.706

45. D-fructose transport via PEP:Pyr PTS
   D-Fructose [extracellular] + Phosphoenolpyruvate [cytoplasm] -> D-Fructose 1-phosphate [cytoplasm] + Pyruvate [cytoplasm]
   Genes: unknown gene and ERR1203967.contigs.RAST.CDS.3399 and unknown gene and ERR1203967.contigs.RAST.CDS.3400 and unknown gene

46. fumarate reversible transport via symport
   Fumarate [extracellular] + H+ [extracellular] <-> Fumarate [cytoplasm] + H+ [cytoplasm]
   Genes: ERR1203967.contigs.RAST.CDS.2328

47. Galactitol transport via PEP:Pyr PTS
   galactitol [extracellular] + Phosphoenolpyruvate [cytoplasm] -> Galactitol 1-phosphate [cytoplasm] + Pyruvate [cytoplasm]
   Genes: unknown gene and ERR1203967.contigs.RAST.CDS.3399 and unknown gene and ERR1203967.contigs.RAST.CDS.3400 and unknown gene

48. D-galactose transport via ABC system, EC 3.6.3.17
   ATP [cytoplasm] + D-Galactose [extracellular] + H2O [cytoplasm] -> ADP [cytoplasm] + D-Galactose [cytoplasm] + H+ [cytoplasm] + phosphate [cytoplasm]
   Genes: ERR1203967.contigs.RAST.CDS.1721 and (ERR1203967.contigs.RAST.CDS.1720 or ERR1203967.contigs.RAST.CDS.1726) and unknown gene

49. D-glucosamine transport via PEP:Pyr PTS
   D-Glucosamine [extracellular] + Phosphoenolpyruvate [cytoplasm] -> D-Glucosamine 6-phosphate [cytoplasm] + Pyruvate [cytoplasm]
   Genes: ERR1203967.contigs.RAST.CDS.3400 and ERR1203967.contigs.RAST.CDS.3399

50. D-glucose transport via ABC system, EC 3.6.3.17
   ATP [cytoplasm] + D-glucose [extracellular] + H2O [cytoplasm] -> ADP [cytoplasm] + D-glucose [cytoplasm] + H+ [cytoplasm] + phosphate [cytoplasm]
   Genes: (ERR1203967.contigs.RAST.CDS.2123 and ERR1203967.contigs.RAST.CDS.2124 and ERR1203967.contigs.RAST.CDS.2122) or ERR1203967.contigs.RAST.CDS.2120

51. D-glucose transport via PEP:Pyr PTS
   D-glucose [extracellular] + Phosphoenolpyruvate [cytoplasm] -> D-Glucose 6-phosphate [cytoplasm] + Pyruvate [cytoplasm]
   Genes: (ERR1203967.contigs.RAST.CDS.3399 and unknown genes and ERR1203967.contigs.RAST.CDS.3400 and unknown gene) or (ERR1203967.contigs.RAST.CDS.797 and ERR1203967.contigs.RAST.CDS.797)

52. L-glutamine transport via ABC system, EC 3.6.3.21
   ATP [cytoplasm] + L-glutamine [extracellular] + H2O [cytoplasm] -> ADP [cytoplasm] + L-glutamine [cytoplasm] + H+ [cytoplasm] + phosphate [cytoplasm]
   Genes: unknown genes and (ERR1203967.contigs.RAST.CDS.2274 or ERR1203967.contigs.RAST.CDS.2276)

53. L-glutamate transport via proton symport, reversible
   L-glutamate [extracellular] + H+ [extracellular] <-> L-glutamate [cytoplasm] + H+ [cytoplasm]
   Genes: ERR1203967.contigs.RAST.CDS.2067 or ERR1203967.contigs.RAST.CDS.2412 or ERR1203967.contigs.RAST.CDS.2772

54. Glycyl-L-asparagine transport via ABC system
   ATP [cytoplasm] + Glycyl-L-asparagine [extracellular] + H2O [cytoplasm] -> ADP [cytoplasm] + Glycyl-L-asparagine [cytoplasm] + H+ [cytoplasm] + phosphate [cytoplasm]
   Genes: ERR1203967.contigs.RAST.CDS.3056 or ERR1203967.contigs.RAST.CDS.3064 or ERR1203967.contigs.RAST.CDS.3051 or ERR1203967.contigs.RAST.CDS.3059 or ERR1203967.contigs.RAST.CDS.3043 or ERR1203967.contigs.RAST.CDS.3053 or ERR1203967.contigs.RAST.CDS.3044 or ERR1203967.contigs.RAST.CDS.3061 or ERR1203967.contigs.RAST.CDS.3068

55. Glycyl-L-aspartate transport via ABC system
   ATP [cytoplasm] + Glycyl-L-aspartate [extracellular] + H2O [cytoplasm] -> ADP [cytoplasm] + Glycyl-L-aspartate [cytoplasm] + H+ [cytoplasm] + phosphate [cytoplasm]
   Genes: ERR1203967.contigs.RAST.CDS.3056 or ERR1203967.contigs.RAST.CDS.3064 or ERR1203967.contigs.RAST.CDS.3051 or ERR1203967.contigs.RAST.CDS.3059 or ERR1203967.contigs.RAST.CDS.3043 or ERR1203967.contigs.RAST.CDS.3053 or ERR1203967.contigs.RAST.CDS.3068 or ERR1203967.contigs.RAST.CDS.3061 or ERR1203967.contigs.RAST.CDS.3044

56. Gly-Cys ABC transporter
   ATP [cytoplasm] + Gly-Cys [extracellular] + H2O [cytoplasm] -> ADP [cytoplasm] + Gly-Cys [cytoplasm] + H+ [cytoplasm] + phosphate [cytoplasm]
   Genes: ERR1203967.contigs.RAST.CDS.3051 or ERR1203967.contigs.RAST.CDS.3064 or ERR1203967.contigs.RAST.CDS.3056 or ERR1203967.contigs.RAST.CDS.3059 or ERR1203967.contigs.RAST.CDS.3043 or ERR1203967.contigs.RAST.CDS.3068 or ERR1203967.contigs.RAST.CDS.3044 or ERR1203967.contigs.RAST.CDS.3061 or ERR1203967.contigs.RAST.CDS.3053

57. Glycerol Transport via Channel
   Glycerol [cytoplasm] <-> Glycerol [extracellular]
   Genes: ERR1203967.contigs.RAST.CDS.2086

58. Glycyl-L-glutamine transport via ABC system
   ATP [cytoplasm] + Glycyl-L-glutamine [extracellular] + H2O [cytoplasm] -> ADP [cytoplasm] + Glycyl-L-glutamine [cytoplasm] + H+ [cytoplasm] + phosphate [cytoplasm]
   Genes: ERR1203967.contigs.RAST.CDS.3064 or ERR1203967.contigs.RAST.CDS.3056 or ERR1203967.contigs.RAST.CDS.3051 or ERR1203967.contigs.RAST.CDS.3059 or ERR1203967.contigs.RAST.CDS.3043 or ERR1203967.contigs.RAST.CDS.3053 or ERR1203967.contigs.RAST.CDS.3068 or ERR1203967.contigs.RAST.CDS.3044 or ERR1203967.contigs.RAST.CDS.3061

59. Glycyl-L-glutamate transport via ABC system
   ATP [cytoplasm] + Glycyl-L-glutamate [extracellular] + H2O [cytoplasm] -> ADP [cytoplasm] + Glycyl-L-glutamate [cytoplasm] + H+ [cytoplasm] + phosphate [cytoplasm]
   Genes: ERR1203967.contigs.RAST.CDS.3051 or ERR1203967.contigs.RAST.CDS.3056 or ERR1203967.contigs.RAST.CDS.3064 or ERR1203967.contigs.RAST.CDS.3059 or ERR1203967.contigs.RAST.CDS.3043 or ERR1203967.contigs.RAST.CDS.3044 or ERR1203967.contigs.RAST.CDS.3061 or ERR1203967.contigs.RAST.CDS.3068 or ERR1203967.contigs.RAST.CDS.3053

60. Transport of Glycylleucine by the Apical Pept1 Amino Acid Transporters
   Glycylleucine [extracellular] + H+ [extracellular] -> Glycylleucine [cytoplasm] + H+ [cytoplasm]
   Genes: ERR1203967.contigs.RAST.CDS.3051 or ERR1203967.contigs.RAST.CDS.3056 or ERR1203967.contigs.RAST.CDS.3064 or ERR1203967.contigs.RAST.CDS.3059 or ERR1203967.contigs.RAST.CDS.3043 or ERR1203967.contigs.RAST.CDS.3061 or ERR1203967.contigs.RAST.CDS.3044 or ERR1203967.contigs.RAST.CDS.3068 or ERR1203967.contigs.RAST.CDS.3053

61. Glycyl-L-methionine transport via ABC system
   ATP [cytoplasm] + Glycyl-L-methionine [extracellular] + H2O [cytoplasm] -> ADP [cytoplasm] + Glycyl-L-methionine [cytoplasm] + H+ [cytoplasm] + phosphate [cytoplasm]
   Genes: ERR1203967.contigs.RAST.CDS.3056 or ERR1203967.contigs.RAST.CDS.3064 or ERR1203967.contigs.RAST.CDS.3051 or ERR1203967.contigs.RAST.CDS.3059 or ERR1203967.contigs.RAST.CDS.3043 or ERR1203967.contigs.RAST.CDS.3053 or ERR1203967.contigs.RAST.CDS.3068 or ERR1203967.contigs.RAST.CDS.3044 or ERR1203967.contigs.RAST.CDS.3061

62. Glycyl-L-phenylalanine transport via ABC system
   ATP [cytoplasm] + Glycylphenylalanine [extracellular] + H2O [cytoplasm] -> ADP [cytoplasm] + Glycylphenylalanine [cytoplasm] + H+ [cytoplasm] + phosphate [cytoplasm]
   Genes: ERR1203967.contigs.RAST.CDS.3051 or ERR1203967.contigs.RAST.CDS.3064 or ERR1203967.contigs.RAST.CDS.3056 or ERR1203967.contigs.RAST.CDS.3059 or ERR1203967.contigs.RAST.CDS.3043 or ERR1203967.contigs.RAST.CDS.3053 or ERR1203967.contigs.RAST.CDS.3068 or ERR1203967.contigs.RAST.CDS.3044 or ERR1203967.contigs.RAST.CDS.3061

63. Glycyl-L-proline transport via ABC system
   ATP [cytoplasm] + Glycylproline [extracellular] + H2O [cytoplasm] -> ADP [cytoplasm] + Glycylproline [cytoplasm] + H+ [cytoplasm] + phosphate [cytoplasm]
   Genes: ERR1203967.contigs.RAST.CDS.3051 or ERR1203967.contigs.RAST.CDS.3056 or ERR1203967.contigs.RAST.CDS.3064 or ERR1203967.contigs.RAST.CDS.3059 or ERR1203967.contigs.RAST.CDS.3043 or ERR1203967.contigs.RAST.CDS.3061 or ERR1203967.contigs.RAST.CDS.3044 or ERR1203967.contigs.RAST.CDS.3068 or ERR1203967.contigs.RAST.CDS.3053

64. Glycyl-L-tyrosine transport via ABC system
   ATP [cytoplasm] + Glycyl-L-tyrosine [extracellular] + H2O [cytoplasm] -> ADP [cytoplasm] + Glycyl-L-tyrosine [cytoplasm] + H+ [cytoplasm] + phosphate [cytoplasm]
   Genes: ERR1203967.contigs.RAST.CDS.3056 or ERR1203967.contigs.RAST.CDS.3064 or ERR1203967.contigs.RAST.CDS.3051 or ERR1203967.contigs.RAST.CDS.3059 or ERR1203967.contigs.RAST.CDS.3043 or ERR1203967.contigs.RAST.CDS.3053 or ERR1203967.contigs.RAST.CDS.3061 or ERR1203967.contigs.RAST.CDS.3044 or ERR1203967.contigs.RAST.CDS.3068

65. glycine reversible transport via sodium symport
   Glycine [extracellular] + Sodium [extracellular] <-> Glycine [cytoplasm] + Sodium [cytoplasm]
   Genes: ERR1203967.contigs.RAST.CDS.3347

66. H2O Transport via Diffusion
   H2O [extracellular] <-> H2O [cytoplasm]

67. Heme transport via ABC system, EC 3.6.3.41
   ATP [cytoplasm] + H2O [cytoplasm] + Protoheme [extracellular] -> ADP [cytoplasm] + H+ [cytoplasm] + Protoheme [cytoplasm] + phosphate [cytoplasm]

68. Mercury (Hg+2) ABC transporter
   ATP [cytoplasm] + H2O [cytoplasm] + Hg2+ [cytoplasm] -> ADP [cytoplasm] + H+ [cytoplasm] + Hg2+ [extracellular] + phosphate [cytoplasm]
   Genes: ERR1203967.contigs.RAST.CDS.3157 or ERR1203967.contigs.RAST.CDS.3329 or ERR1203967.contigs.RAST.CDS.2364 or ERR1203967.contigs.RAST.CDS.1455

69. Hypoxanthine Transport
   Hypoxanthine [extracellular] <-> Hypoxanthine [cytoplasm]
   Genes: ERR1203967.contigs.RAST.CDS.526

70. L-isoleucine transport via ABC system
   ATP [cytoplasm] + H2O [cytoplasm] + L-isoleucine [extracellular] -> ADP [cytoplasm] + H+ [cytoplasm] + L-isoleucine [cytoplasm] + phosphate [cytoplasm]
   Genes: ERR1203967.contigs.RAST.CDS.1349 or ERR1203967.contigs.RAST.CDS.1345 or ERR1203967.contigs.RAST.CDS.1347 or ERR1203967.contigs.RAST.CDS.1348 or ERR1203967.contigs.RAST.CDS.1346

71. L-isoleucine reversible transport via proton symport
   H+ [extracellular] + L-isoleucine [extracellular] <-> H+ [cytoplasm] + L-isoleucine [cytoplasm]
   Genes: ERR1203967.contigs.RAST.CDS.946 or ERR1203967.contigs.RAST.CDS.2401

72. L-leucine transport via ABC system
   ATP [cytoplasm] + H2O [cytoplasm] + L-leucine [extracellular] -> ADP [cytoplasm] + H+ [cytoplasm] + L-leucine [cytoplasm] + phosphate [cytoplasm]
   Genes: ERR1203967.contigs.RAST.CDS.1349 or ERR1203967.contigs.RAST.CDS.1345 or ERR1203967.contigs.RAST.CDS.1347 or ERR1203967.contigs.RAST.CDS.1348 or ERR1203967.contigs.RAST.CDS.1346

73. L-leucine reversible transport via proton symport
   H+ [extracellular] + L-leucine [extracellular] <-> H+ [cytoplasm] + L-leucine [cytoplasm]
   Genes: ERR1203967.contigs.RAST.CDS.946 or ERR1203967.contigs.RAST.CDS.2401

74. maltose transport via ABC system, EC 3.6.3.19
   ATP [cytoplasm] + H2O [cytoplasm] + Maltose [extracellular] -> ADP [cytoplasm] + H+ [cytoplasm] + Maltose [cytoplasm] + phosphate [cytoplasm]
   Genes: (ERR1203967.contigs.RAST.CDS.2122 and ERR1203967.contigs.RAST.CDS.2124 and ERR1203967.contigs.RAST.CDS.2123) or ERR1203967.contigs.RAST.CDS.2120

75. maltose transport via PEP:Pyr PTS
   Maltose [extracellular] + Phosphoenolpyruvate [cytoplasm] -> Maltose 6-phosphate [cytoplasm] + Pyruvate [cytoplasm]
   Genes: ERR1203967.contigs.RAST.CDS.797 and ERR1203967.contigs.RAST.CDS.3400 and ERR1203967.contigs.RAST.CDS.797 and ERR1203967.contigs.RAST.CDS.3399

76. D-mannose transport via PEP:Pyr PTS
   D-Mannose [extracellular] + Phosphoenolpyruvate [cytoplasm] -> D-Mannose 6-phosphate [cytoplasm] + Pyruvate [cytoplasm]
   Genes: ERR1203967.contigs.RAST.CDS.2031 or ERR1203967.contigs.RAST.CDS.2351 or ERR1203967.contigs.RAST.CDS.1352 or ERR1203967.contigs.RAST.CDS.2303 or ERR1203967.contigs.RAST.CDS.404 or (ERR1203967.contigs.RAST.CDS.3399 and (ERR1203967.contigs.RAST.CDS.2306 or ERR1203967.contigs.RAST.CDS.2305 or ERR1203967.contigs.RAST.CDS.1354) and (ERR1203967.contigs.RAST.CDS.2349 or ERR1203967.contigs.RAST.CDS.2305 or ERR1203967.contigs.RAST.CDS.1350 or ERR1203967.contigs.RAST.CDS.2029) and ERR1203967.contigs.RAST.CDS.3400 and (ERR1203967.contigs.RAST.CDS.2030 or ERR1203967.contigs.RAST.CDS.2304 or ERR1203967.contigs.RAST.CDS.405))

77. L-methionyl-L-alanine transport via ABC system
   ATP [cytoplasm] + H2O [cytoplasm] + L-methionyl-L-alanine [extracellular] -> ADP [cytoplasm] + H+ [cytoplasm] + L-methionyl-L-alanine [cytoplasm] + phosphate [cytoplasm]
   Genes: ERR1203967.contigs.RAST.CDS.3064 or ERR1203967.contigs.RAST.CDS.3056 or ERR1203967.contigs.RAST.CDS.3051 or ERR1203967.contigs.RAST.CDS.3059 or ERR1203967.contigs.RAST.CDS.3043 or ERR1203967.contigs.RAST.CDS.3053 or ERR1203967.contigs.RAST.CDS.3068 or ERR1203967.contigs.RAST.CDS.3044 or ERR1203967.contigs.RAST.CDS.3061

78. D-methionine transport via ABC system
   ATP [cytoplasm] + H2O [cytoplasm] + D-Methionine [extracellular] -> ADP [cytoplasm] + H+ [cytoplasm] + D-Methionine [cytoplasm] + phosphate [cytoplasm]
   Genes: ERR1203967.contigs.RAST.CDS.3218 and ERR1203967.contigs.RAST.CDS.3219 and unknown gene

79. L-methionine S-oxide transport via ABC system
   ATP [cytoplasm] + H2O [cytoplasm] + L-Methionine Sulfoxide [extracellular] -> ADP [cytoplasm] + H+ [cytoplasm] + L-Methionine Sulfoxide [cytoplasm] + phosphate [cytoplasm]
   Genes: ERR1203967.contigs.RAST.CDS.3218 and ERR1203967.contigs.RAST.CDS.3219 and unknown gene

80. L-methionine R-oxide transport via ABC system
   ATP [cytoplasm] + H2O [cytoplasm] + L-methionine-R-sulfoxide [extracellular] -> ADP [cytoplasm] + H+ [cytoplasm] + L-methionine-R-sulfoxide [cytoplasm] + phosphate [cytoplasm]
   Genes: unknown gene and ERR1203967.contigs.RAST.CDS.3218 and ERR1203967.contigs.RAST.CDS.3219

81. L-methionine transport via ABC system
   ATP [cytoplasm] + H2O [cytoplasm] + L-methionine [extracellular] -> ADP [cytoplasm] + H+ [cytoplasm] + L-methionine [cytoplasm] + phosphate [cytoplasm]
   Genes: ERR1203967.contigs.RAST.CDS.3218 and ERR1203967.contigs.RAST.CDS.3219 and unknown gene

82. magnesium transport via ABC system, EC 3.6.3.2
   ATP [cytoplasm] + H2O [cytoplasm] + magnesium [extracellular] -> ADP [cytoplasm] + H+ [cytoplasm] + magnesium [cytoplasm] + phosphate [cytoplasm]

83. Menaquinone secretion (menaquinone 7)
   Menaquinone 7 [extracellular] -> Menaquinone 7 [cytoplasm]

84. mannitol transport via PEP:Pyr PTS
   D-Mannitol [extracellular] + Phosphoenolpyruvate [cytoplasm] -> D-Mannitol 1-phosphate [cytoplasm] + Pyruvate [cytoplasm]
   Genes: ERR1203967.contigs.RAST.CDS.3400 and ERR1203967.contigs.RAST.CDS.3399 and ERR1203967.contigs.RAST.CDS.3142 and unknown genes

85. manganese transport in via proton symport
   H+ [extracellular] + Mn2+ [extracellular] -> H+ [cytoplasm] + Mn2+ [cytoplasm]

86. Sodium Proton Antiporter (H:Na Is 1:1)
   H+ [extracellular] + Sodium [cytoplasm] <-> H+ [cytoplasm] + Sodium [extracellular]
   Genes: ERR1203967.contigs.RAST.CDS.2546 or ERR1203967.contigs.RAST.CDS.2408 or ((ERR1203967.contigs.RAST.CDS.2546 or ERR1203967.contigs.RAST.CDS.2408) and unknown gene)

87. Transport of Ammonium ion, EC 3.2.1.18
   Ammonium [extracellular] <-> Ammonium [cytoplasm]

88. NMN permease
   NMN [extracellular] -> NMN [cytoplasm]

89. O2 transport in via diffusion
   O2 [extracellular] -> O2 [cytoplasm]

90. Octadecanoate transport via proton symport
   H+ [extracellular] + octadecanoate (n-C18:0) [extracellular] -> H+ [cytoplasm] + octadecanoate (n-C18:0) [cytoplasm]

91. Lead (Pb+2) ABC transporter
   ATP [cytoplasm] + H2O [cytoplasm] + Lead [cytoplasm] -> ADP [cytoplasm] + H+ [cytoplasm] + Lead [extracellular] + phosphate [cytoplasm]
   Genes: ERR1203967.contigs.RAST.CDS.3157 or ERR1203967.contigs.RAST.CDS.3329 or ERR1203967.contigs.RAST.CDS.1455 or ERR1203967.contigs.RAST.CDS.2364

92. L-phenylalanine reversible transport via proton symport
   H+ [extracellular] + L-phenylalanine [extracellular] <-> H+ [cytoplasm] + L-phenylalanine [cytoplasm]

93. phosphate transport via ABC system, EC 3.6.3.27
   ATP [cytoplasm] + H2O [cytoplasm] + phosphate [extracellular] -> ADP [cytoplasm] + H+ [cytoplasm] + 2 phosphate [cytoplasm]
   Genes: ERR1203967.contigs.RAST.CDS.2261 and ERR1203967.contigs.RAST.CDS.2260 and ERR1203967.contigs.RAST.CDS.2262 and ERR1203967.contigs.RAST.CDS.2259

94. PIt7ir
   3 Sodium [extracellular] + phosphate [extracellular] -> 3 Sodium [cytoplasm] + phosphate [cytoplasm]
   Genes: ERR1203967.contigs.RAST.CDS.2257 or ERR1203967.contigs.RAST.CDS.3163

95. Pantothenate sodium symporter
   Sodium [extracellular] + (R)-Pantothenate [extracellular] -> Sodium [cytoplasm] + (R)-Pantothenate [cytoplasm]

96. proline transporter
   Sodium [extracellular] + L-proline [extracellular] <-> Sodium [cytoplasm] + L-proline [cytoplasm]
   Genes: ERR1203967.contigs.RAST.CDS.836

97. Putrescine-ABC transport, EC 3.6.3.31
   ATP [cytoplasm] + H2O [cytoplasm] + Putrescine [extracellular] -> ADP [cytoplasm] + H+ [cytoplasm] + phosphate [cytoplasm] + Putrescine [cytoplasm]
   Genes: unknown gene and ERR1203967.contigs.RAST.CDS.1621 and ERR1203967.contigs.RAST.CDS.1622 and unknown genes and ERR1203967.contigs.RAST.CDS.1623 and ERR1203967.contigs.RAST.CDS.1620

98. Ubiquinone-8 uptake via ABC transporter
   ATP [cytoplasm] + H2O [cytoplasm] + Ubiquinone-8 [extracellular] -> ADP [cytoplasm] + H+ [cytoplasm] + phosphate [cytoplasm] + Ubiquinone-8 [cytoplasm]

99. riboflavin transport in via proton symport reversible
   H+ [extracellular] + Riboflavin [extracellular] <-> H+ [cytoplasm] + Riboflavin [cytoplasm]
   Genes: ERR1203967.contigs.RAST.CDS.2022

100. salicin transport via PEP:Pyr PTS
   Phosphoenolpyruvate [cytoplasm] + Salicin [extracellular] -> Pyruvate [cytoplasm] + Salicin 6-phosphate [cytoplasm]
   Genes: unknown genes and ERR1203967.contigs.RAST.CDS.3400 and ERR1203967.contigs.RAST.CDS.3399

101. D sorbitol transport via PEPPyr PTS
   Phosphoenolpyruvate [cytoplasm] + D-glucitol [extracellular] -> Pyruvate [cytoplasm] + D-Sorbitol 6-phosphate [cytoplasm]
   Genes: ERR1203967.contigs.RAST.CDS.3400 and unknown genes and ERR1203967.contigs.RAST.CDS.3399

102. L-serine reversible transport via proton symport
   H+ [extracellular] + L-serine [extracellular] <-> H+ [cytoplasm] + L-serine [cytoplasm]

103. Siroheme transport via ABC system
   ATP [cytoplasm] + H2O [cytoplasm] + Siroheme [extracellular] -> ADP [cytoplasm] + H+ [cytoplasm] + phosphate [cytoplasm] + Siroheme [cytoplasm]

104. sulfate transport in via proton symport
   H+ [extracellular] + sulfate [extracellular] <-> H+ [cytoplasm] + sulfate [cytoplasm]
   Genes: ERR1203967.contigs.RAST.CDS.1689

105. spermidine transport via ABC system, EC 3.6.3.31
   ATP [cytoplasm] + H2O [cytoplasm] + Spermidine [extracellular] -> ADP [cytoplasm] + H+ [cytoplasm] + phosphate [cytoplasm] + Spermidine [cytoplasm]
   Genes: unknown genes and ERR1203967.contigs.RAST.CDS.1622 and ERR1203967.contigs.RAST.CDS.1621 and unknown gene and ERR1203967.contigs.RAST.CDS.1620 and ERR1203967.contigs.RAST.CDS.1623

106. succinate transport via proton symport
   H+ [extracellular] + Succinate [extracellular] <-> H+ [cytoplasm] + Succinate [cytoplasm]

107. sucrose transport via PEP:Pyr PTS, EC 2.7.1.69
   Phosphoenolpyruvate [cytoplasm] + Sucrose [extracellular] -> Pyruvate [cytoplasm] + Sucrose 6-phosphate [cytoplasm]
   Genes: unknown gene and ERR1203967.contigs.RAST.CDS.3399 and unknown gene and ERR1203967.contigs.RAST.CDS.3400

108. Thiamine Transport in via Proton Antiport
   H+ [cytoplasm] + Thiamin [extracellular] <-> H+ [extracellular] + Thiamin [cytoplasm]
   Genes: ERR1203967.contigs.RAST.CDS.2950

109. trehalose transport via PEP:Pyr PTS, EC 2.7.1.69
   Phosphoenolpyruvate [cytoplasm] + Trehalose [extracellular] -> Pyruvate [cytoplasm] + alpha,alpha-Trehalose 6-phosphate [cytoplasm]
   Genes: ERR1203967.contigs.RAST.CDS.3400 and unknown gene and ERR1203967.contigs.RAST.CDS.3399 and unknown gene

110. Tetradecanoate transport via proton symport
   H+ [extracellular] + tetradecanoate (n-C14:0) [extracellular] -> H+ [cytoplasm] + tetradecanoate (n-C14:0) [cytoplasm]

111. L-tyrosine reversible transport via proton symport
   H+ [extracellular] + L-tyrosine [extracellular] <-> H+ [cytoplasm] + L-tyrosine [cytoplasm]

112. uracil transport in via proton symport reversible
   H+ [extracellular] + uracil [extracellular] <-> H+ [cytoplasm] + uracil [cytoplasm]
   Genes: ERR1203967.contigs.RAST.CDS.2950 or ERR1203967.contigs.RAST.CDS.943

113. L-valine transport via ABC system
   ATP [cytoplasm] + H2O [cytoplasm] + L-valine [extracellular] -> ADP [cytoplasm] + H+ [cytoplasm] + phosphate [cytoplasm] + L-valine [cytoplasm]
   Genes: ERR1203967.contigs.RAST.CDS.1349 or ERR1203967.contigs.RAST.CDS.1345 or ERR1203967.contigs.RAST.CDS.1347 or ERR1203967.contigs.RAST.CDS.1348 or ERR1203967.contigs.RAST.CDS.1346

114. L-valine reversible transport via proton symport
   H+ [extracellular] + L-valine [extracellular] <-> H+ [cytoplasm] + L-valine [cytoplasm]
   Genes: ERR1203967.contigs.RAST.CDS.946 or ERR1203967.contigs.RAST.CDS.2401

115. D-Xylose Reversible Transport
   aldehydo-D-xylose [extracellular] <-> aldehydo-D-xylose [cytoplasm]
   Genes: ERR1203967.contigs.RAST.CDS.2386

116. Major Facilitator (Mfs) Tcdb:2.A.18.6.3
   L-glutamate [extracellular] + Sodium [extracellular] -> L-glutamate [cytoplasm] + Sodium [cytoplasm]
   Genes: ERR1203967.contigs.RAST.CDS.2067 or ERR1203967.contigs.RAST.CDS.2412 or ERR1203967.contigs.RAST.CDS.2772

117. Y+Lat2 Utilized Transport
   L-arginine [extracellular] + Ornithine [cytoplasm] <-> L-arginine [cytoplasm] + Ornithine [extracellular]
   Genes: ERR1203967.contigs.RAST.CDS.2132

118. Major Facilitator(MFS) TCDB:2.A.1.14.6
   Chloride [extracellular] <-> Chloride [cytoplasm]

119. Copper transport via ABC system, EC 3.6.3.4
   ATP [cytoplasm] + Cu2+ [extracellular] + H2O [cytoplasm] -> ADP [cytoplasm] + Cu2+ [cytoplasm] + H+ [cytoplasm] + phosphate [cytoplasm]
   Genes: ERR1203967.contigs.RAST.CDS.3157 or ERR1203967.contigs.RAST.CDS.3329 or ERR1203967.contigs.RAST.CDS.1455 or ERR1203967.contigs.RAST.CDS.2364

120. Copper export via ATPase, EC 3.6.3, 3.6.3.4
   ATP [cytoplasm] + Cu2+ [cytoplasm] + H2O [cytoplasm] -> ADP [cytoplasm] + Cu2+ [extracellular] + H+ [cytoplasm] + phosphate [cytoplasm]
   Genes: ERR1203967.contigs.RAST.CDS.3157 or ERR1203967.contigs.RAST.CDS.3329 or ERR1203967.contigs.RAST.CDS.2364 or ERR1203967.contigs.RAST.CDS.1455

121. D-ribose transport out via ABC system
   ATP [cytoplasm] + H2O [cytoplasm] + D-ribose [cytoplasm] -> ADP [cytoplasm] + H+ [cytoplasm] + phosphate [cytoplasm] + D-ribose [extracellular]
   Genes: unknown gene and (ERR1203967.contigs.RAST.CDS.2226 or ERR1203967.contigs.RAST.CDS.1034 or ERR1203967.contigs.RAST.CDS.783 or ERR1203967.contigs.RAST.CDS.1722 or ERR1203967.contigs.RAST.CDS.2793) and (ERR1203967.contigs.RAST.CDS.2225 or ERR1203967.contigs.RAST.CDS.443 or ERR1203967.contigs.RAST.CDS.2792 or ERR1203967.contigs.RAST.CDS.784) and ERR1203967.contigs.RAST.CDS.782

122. D-ribose transport via ABC system, EC 3.6.3.17
   ATP [cytoplasm] + H2O [cytoplasm] + D-ribose [extracellular] -> ADP [cytoplasm] + H+ [cytoplasm] + phosphate [cytoplasm] + D-ribose [cytoplasm]
   Genes: (ERR1203967.contigs.RAST.CDS.443 or ERR1203967.contigs.RAST.CDS.2225 or ERR1203967.contigs.RAST.CDS.784 or ERR1203967.contigs.RAST.CDS.2792) and (ERR1203967.contigs.RAST.CDS.2226 or ERR1203967.contigs.RAST.CDS.1034 or ERR1203967.contigs.RAST.CDS.783 or ERR1203967.contigs.RAST.CDS.2793 or ERR1203967.contigs.RAST.CDS.1722) and unknown gene and ERR1203967.contigs.RAST.CDS.782